A KEGG organism pathway
Organism: Modestobacter italicus (Prokaryotes > Bacteria > Actinomycetota > Modestobacter)
Projected from a reference pathway through KEGG orthologs, so not all of it need apply to this organism.

[Interactions and regulation (reference wiring, genes placed by orthology)]
* nagZ indirectly inhibits MODMU_1941 [blaI].
* beta-Lactam antibiotics inhibits ftsI.
* beta-Lactam antibiotics activates MODMU_3981 [blaR1]/MODMU_1942 [blaR1].
* MODMU_3981 [blaR1]/MODMU_1942 [blaR1] inhibits MODMU_1941 [blaI].

[Genes]
* nagZ (MODMU_4310): Beta-N-acetylhexosaminidase (fragment) [K01207; EC 3.2.1.52]
* MODMU_3981: membrane protein of unknown function [K02172]
* MODMU_1942: Zn-dependent protease [K02172]
* MODMU_1941: Transcriptional regulator, CopY family [K02171]
* ftsI (MODMU_3461): Cell division protein FtsI/penicillin-binding protein 2 [K03587; EC 3.4.16.4]

The pathway described above: beta-Lactam resistance - Modestobacter italicus
KEGG pathway mmar01501
Class: Human Diseases > Drug resistance: antimicrobial

The beta-lactam antibiotics are the most widely used group of antibiotics, which exert their effect by interfering with the structural crosslinking of peptidoglycans in bacterial cell walls. Over the past decades, a rapid increase in the number of beta-lactam-resistant clinical isolates is observed. Bacterial resistance to beta-lactam antibiotics can be achieved by any of the following strategies: producing inactivating enzymes called beta-lactamases, altering the beta-lactam targets of penicillin-binding proteins (PBPs), reducing transport of beta-lactams into the periplasmic space via changes in porins, and using the mechanisms for exclusion of beta-lactams by way of efflux pumps. Resistance may result from intrinsic properties of organisms, through gene mutations, and through plasmid- and transposon-specified genes.
